Enzyme classification > EC_1 oxidoreductases > EC_1.3 oxidoreductase acting on CH-CH group of donor
Lupinus albus, MapMan bin assignment (PLAZA 5.0)

Identifier: 50.1.3
Parent bin: Enzyme classification > EC_1 oxidoreductases

Genes assigned to this bin (35):
Lalb_Chr01g0002491, Lalb_Chr01g0008161, Lalb_Chr02g0150841, Lalb_Chr03g0025611, Lalb_Chr03g0033671, Lalb_Chr05g0211111, Lalb_Chr05g0215531, Lalb_Chr05g0220051, Lalb_Chr05g0220061, Lalb_Chr06g0164001, Lalb_Chr07g0190621, Lalb_Chr07g0190631, Lalb_Chr07g0194831, Lalb_Chr07g0194841, Lalb_Chr08g0239301, Lalb_Chr08g0245911, Lalb_Chr09g0320001, Lalb_Chr09g0328261, Lalb_Chr09g0329071, Lalb_Chr11g0061521, Lalb_Chr12g0210151, Lalb_Chr12g0210201, Lalb_Chr12g0210251, Lalb_Chr12g0210261, Lalb_Chr14g0363061,
Lalb_Chr14g0364901, Lalb_Chr15g0079641, Lalb_Chr15g0090061, Lalb_Chr16g0380851, Lalb_Chr16g0384651, Lalb_Chr18g0048611, Lalb_Chr19g0131941, Lalb_Chr20g0122221, Lalb_Chr21g0312761, Lalb_Chr24g0394381
